Organism: Petunia axillaris
Source: MapMan bin assignment (PLAZA 5.0)

Genes assigned to this bin (1):
- Peaxi162Scf00673g00126

MapMan bin: RNA processing > pre-mRNA splicing > U2-type-intron-specific major spliceosome > U4/U6 U5 small nuclear ribonucleoprotein particle (snRNP) > protein factor (SNU23)
Identifier: 16.2.1.5.2
Parent bin: RNA processing > pre-mRNA splicing > U2-type-intron-specific major spliceosome > U4/U6 U5 small nuclear ribonucleoprotein particle (snRNP)
